7-cyano-7-deazaguanine biosynthesis in Desulfomicrobium apsheronum

Class: Purine metabolism. Proteins placed by automatic annotation (unreviewed entries).

Member: 6-carboxytetrahydropterin synthase (EC 4.1.2.50). Genes: SAMN04488082_10793 (A0A1I3UEB1), SAMN04488082_10847 (A0A1I3UNK2)
  7,8-dihydroneopterin 3'-triphosphate + H2O = 6-carboxy-5,6,7,8-tetrahydropterin + triphosphate + acetaldehyde + 2 H(+) [RHEA:27966]
Member: 7-carboxy-7-deazaguanine synthase (EC 4.3.99.3). Genes: queE (SAMN04488082_10848, A0A1I3UN35)
  6-carboxy-5,6,7,8-tetrahydropterin + H(+) = 7-carboxy-7-carbaguanine + NH4(+) [RHEA:27974]
Member: 7-cyano-7-deazaguanine synthase (EC 6.3.4.20). Genes: queC (SAMN04488082_10849, A0A1I3UR98)
  7-carboxy-7-carbaguanine + NH4(+) + 2 ATP = 7-cyano-7-carbaguanine + 2 AMP + 2 diphosphate + 2 H(+) [RHEA:27982]
